# Phenylalanine metabolism - Wenyingzhuangia fucanilytica
KEGG pathway wfu00360
Organism: Wenyingzhuangia fucanilytica (Prokaryotes > Bacteria > Bacteroidota > Wenyingzhuangia)
Genes are placed on KEGG's reference pathway by orthology. The organism may not use every step.
Class: Metabolism > Amino acid metabolism

## Reactions
  trans-Cinnamate => cis-3-(3-Carboxyethenyl)-3,5-cyclohexadiene-1,2-diol. trans-Cinnamate + Oxygen + NADH + H+ <=> cis-3-(3-Carboxyethenyl)-3,5-cyclohexadiene-1,2-diol + NAD+ (R06783, EC 1.14.12.19). Catalysed by 3-phenylpropionate/trans-cinnamate dioxygenase ferredoxin reductase component: AXE80_13405.
  Phenylacetyl-CoA => 2-(1,2-Epoxy-1,2-dihydrophenyl)acetyl-CoA. Phenylacetyl-CoA + Oxygen + NADPH + H+ <=> 2-(1,2-Epoxy-1,2-dihydrophenyl)acetyl-CoA + H2O + NADP+ (R09838, EC 1.14.13.149). Catalysed by ring-1,2-phenylacetyl-CoA epoxidase subunit PaaE: AXE80_01435.
  Phenylpropanoate => cis-3-(Carboxy-ethyl)-3,5-cyclo-hexadiene-1,2-diol. Phenylpropanoate + Oxygen + NADH + H+ <=> cis-3-(Carboxy-ethyl)-3,5-cyclo-hexadiene-1,2-diol + NAD+ (R06782, EC 1.14.12.19). Catalysed by 3-phenylpropionate/trans-cinnamate dioxygenase ferredoxin reductase component: AXE80_13405.
  Phenylpyruvate <=> L-Phenylalanine. L-Phenylalanine + 2-Oxoglutarate <=> Phenylpyruvate + L-Glutamate (R00694, EC 2.6.1.1, 2.6.1.9). Catalysed by aspartate aminotransferase: AXE80_00780, AXE80_05285; histidinol-phosphate aminotransferase: AXE80_04315.

## Compounds on the reference map, across all species
Pyruvate; Acetyl-CoA; Succinate; L-Phenylalanine; L-Tyrosine; Acetaldehyde; Succinyl-CoA; Fumarate; Phenylpyruvate; trans-Cinnamate; Benzoyl-CoA; Phenylacetyl-CoA; 2-Hydroxy-2,4-pentadienoate; Phenylacetaldehyde; 4-Hydroxyphenylacetate; 3-(2-Hydroxyphenyl)propanoate; trans-2-Hydroxycinnamate; alpha-Oxo-benzeneacetic acid; 3-Oxoadipyl-CoA; D-Phenylalanine; 2-Phenylacetamide; 2-Hydroxy-3-phenylpropenoate; N-Acetyl-L-phenylalanine; 4-Hydroxy-2-oxopentanoate; 3-(2,3-Dihydroxyphenyl)propanoate; Phenylacetylglutamine; 2-Hydroxy-6-oxonona-2,4-diene-1,9-dioate; Phenethylamine; 3-Hydroxyphenylacetate; Phenylacetylglycine; Phenyllactate; Phenylpropanoate; 2-Hydroxyphenylacetate; Phenylethyl alcohol; 2,6-Dihydroxyphenylacetate; Phenylacetic acid; 3-(3-Hydroxyphenyl)propanoic acid; cis-3-(Carboxy-ethyl)-3,5-cyclo-hexadiene-1,2-diol; trans-3-Hydroxycinnamate; cis-3-(3-Carboxyethenyl)-3,5-cyclohexadiene-1,2-diol; trans-2,3-Dihydroxycinnamate; 2-Hydroxy-6-ketononatrienedioate; 5-Carboxy-2-pentenoyl-CoA; (3S)-3-Hydroxyadipyl-CoA; Phenylglyoxylyl-CoA; 3-Oxo-5,6-dehydrosuberyl-CoA; 3-Oxo-5,6-dehydrosuberyl-CoA semialdehyde; 2-Oxepin-2(3H)-ylideneacetyl-CoA; 2-(1,2-Epoxy-1,2-dihydrophenyl)acetyl-CoA

## Related pathways
  Glycolysis / Gluconeogenesis; Citrate cycle (TCA cycle); Tyrosine metabolism; Benzoate degradation; Phenylalanine, tyrosine and tryptophan biosynthesis
